Peaxi162Scf00503g00427 targets
Petunia axillaris, PlantRegMap

Method: promoter scan with the factor's binding motif, no further support

Genes with the motif in their promoter (364):
Peaxi162Scf00000g00839, Peaxi162Scf00002g00045, Peaxi162Scf00002g00048, Peaxi162Scf00002g02412, Peaxi162Scf00003g00267, Peaxi162Scf00003g02218, Peaxi162Scf00003g02832, Peaxi162Scf00003g03744, Peaxi162Scf00003g04331, Peaxi162Scf00003g04814, Peaxi162Scf00003g05122, Peaxi162Scf00003t00391, Peaxi162Scf00004g04012, Peaxi162Scf00006g00092, Peaxi162Scf00006g00416, Peaxi162Scf00007g00223, Peaxi162Scf00007g00929, Peaxi162Scf00008g00476, Peaxi162Scf00008g00499, Peaxi162Scf00008g02027, Peaxi162Scf00009g01919, Peaxi162Scf00009g02721, Peaxi162Scf00011g00432, Peaxi162Scf00011g01124, Peaxi162Scf00012g00036,
Peaxi162Scf00013g00226, Peaxi162Scf00014g00613, Peaxi162Scf00015g02223, Peaxi162Scf00016g02032, Peaxi162Scf00016g02034, Peaxi162Scf00016g02111, Peaxi162Scf00017g00156, Peaxi162Scf00017g00282, Peaxi162Scf00017g02821, Peaxi162Scf00017g02838, Peaxi162Scf00017t00061, Peaxi162Scf00020g00155, Peaxi162Scf00021g00117, Peaxi162Scf00021g00527, Peaxi162Scf00021g02117, Peaxi162Scf00024g00134, Peaxi162Scf00024g00139, Peaxi162Scf00024g02317, Peaxi162Scf00026g00914, Peaxi162Scf00032g00191, Peaxi162Scf00032g00422, Peaxi162Scf00034g00114, Peaxi162Scf00035g02017, Peaxi162Scf00036g00014, Peaxi162Scf00036g00215,
Peaxi162Scf00037g00513, Peaxi162Scf00037g01225, Peaxi162Scf00038g00062, Peaxi162Scf00038g02028, Peaxi162Scf00038g02644, Peaxi162Scf00040g00117, Peaxi162Scf00040g00423, Peaxi162Scf00041g00433, Peaxi162Scf00043g00076, Peaxi162Scf00045g00110, Peaxi162Scf00045g00325, Peaxi162Scf00045g00539, Peaxi162Scf00045g01334, Peaxi162Scf00045g02134, Peaxi162Scf00046g00524, Peaxi162Scf00047g00929, Peaxi162Scf00047g02451, Peaxi162Scf00050g00632, Peaxi162Scf00057g01112, Peaxi162Scf00057g02317, Peaxi162Scf00058g00219, Peaxi162Scf00058g00238, Peaxi162Scf00059g00185, Peaxi162Scf00060g01411, Peaxi162Scf00064g00130,
Peaxi162Scf00064g01635, Peaxi162Scf00065g00211, Peaxi162Scf00065g01524, Peaxi162Scf00067g00244, Peaxi162Scf00069g01624, Peaxi162Scf00071g00079, Peaxi162Scf00071g00318, Peaxi162Scf00073g02026, Peaxi162Scf00073g02117, Peaxi162Scf00074g00108, Peaxi162Scf00074g00621, Peaxi162Scf00074g01220, Peaxi162Scf00075g00185, Peaxi162Scf00078g00710, Peaxi162Scf00078g00745, Peaxi162Scf00081g00088, Peaxi162Scf00082g00055, Peaxi162Scf00082g00107, Peaxi162Scf00088g00085, Peaxi162Scf00089g00639, Peaxi162Scf00094g00024, Peaxi162Scf00095g00920, Peaxi162Scf00096g00126, Peaxi162Scf00099g00033, Peaxi162Scf00102g00936,
Peaxi162Scf00102g01137, Peaxi162Scf00102g01358, Peaxi162Scf00102g01533, Peaxi162Scf00102g01851, Peaxi162Scf00102t00152, Peaxi162Scf00104g00810, Peaxi162Scf00107g01116, Peaxi162Scf00108g00314, Peaxi162Scf00108g00810, Peaxi162Scf00109g01526, Peaxi162Scf00110g00146, Peaxi162Scf00118g01314, Peaxi162Scf00119g00143, Peaxi162Scf00119g01214, Peaxi162Scf00126g00141, Peaxi162Scf00126g01024, Peaxi162Scf00126g01133, Peaxi162Scf00128g01526, Peaxi162Scf00129g00232, Peaxi162Scf00129g00633, Peaxi162Scf00132g00018, Peaxi162Scf00133g00091, Peaxi162Scf00141g01432, Peaxi162Scf00145g01210, Peaxi162Scf00146g00132,
Peaxi162Scf00147g00137, Peaxi162Scf00147g00614, Peaxi162Scf00148g00123, Peaxi162Scf00149g00919, Peaxi162Scf00149g01016, Peaxi162Scf00152g00130, Peaxi162Scf00152g00242, Peaxi162Scf00152g01332, Peaxi162Scf00152t00091, Peaxi162Scf00153t00181, Peaxi162Scf00157g00512, Peaxi162Scf00157g01535, Peaxi162Scf00160g00034, Peaxi162Scf00160g00722, Peaxi162Scf00160g00913, Peaxi162Scf00160g01038, Peaxi162Scf00160g01417, Peaxi162Scf00160g01767, Peaxi162Scf00160t00081, Peaxi162Scf00163g00521, Peaxi162Scf00165g01519, Peaxi162Scf00168g00521, Peaxi162Scf00168g01124, Peaxi162Scf00169g00225, Peaxi162Scf00169g00823,
Peaxi162Scf00169g00915, Peaxi162Scf00171g00047, Peaxi162Scf00171g00817, Peaxi162Scf00175g00422, Peaxi162Scf00175g00424, Peaxi162Scf00175g00427, Peaxi162Scf00178g00004, Peaxi162Scf00178g00097, Peaxi162Scf00183g00035, Peaxi162Scf00185g00710, Peaxi162Scf00189g01217, Peaxi162Scf00191g00064, Peaxi162Scf00192g00022, Peaxi162Scf00196g00221, Peaxi162Scf00200g01316, Peaxi162Scf00207g00045, Peaxi162Scf00207g00092, Peaxi162Scf00207g00731, Peaxi162Scf00207g01030, Peaxi162Scf00211g00233, Peaxi162Scf00213g00943, Peaxi162Scf00213g01026, Peaxi162Scf00216g00144, Peaxi162Scf00220g00315, Peaxi162Scf00222g00521,
Peaxi162Scf00223g00810, Peaxi162Scf00224g00816, Peaxi162Scf00225g00525, Peaxi162Scf00236g00216, Peaxi162Scf00249g00811, Peaxi162Scf00253g00085, Peaxi162Scf00253g01121, Peaxi162Scf00254g00420, Peaxi162Scf00255g00215, Peaxi162Scf00256g00031, Peaxi162Scf00262g00038, Peaxi162Scf00263g00523, Peaxi162Scf00264g00117, Peaxi162Scf00267g00614, Peaxi162Scf00270g00422, Peaxi162Scf00270g01119, Peaxi162Scf00271g00223, Peaxi162Scf00271g00224, Peaxi162Scf00272g00049, Peaxi162Scf00274g00858, Peaxi162Scf00275g00021, Peaxi162Scf00276g00123, Peaxi162Scf00282g00419, Peaxi162Scf00284g00214, Peaxi162Scf00285g00006,
Peaxi162Scf00298g00106, Peaxi162Scf00304g00133, Peaxi162Scf00306g00059, Peaxi162Scf00311g00119, Peaxi162Scf00313g00074, Peaxi162Scf00320g00052, Peaxi162Scf00329g00618, Peaxi162Scf00332g00058, Peaxi162Scf00332g00534, Peaxi162Scf00333g00033, Peaxi162Scf00334g00120, Peaxi162Scf00335g00310, Peaxi162Scf00337g00414, Peaxi162Scf00339g00098, Peaxi162Scf00345g00051, Peaxi162Scf00345g00516, Peaxi162Scf00354g00315, Peaxi162Scf00358g00512, Peaxi162Scf00361g00518, Peaxi162Scf00362g00537, Peaxi162Scf00362g01043, Peaxi162Scf00362t00113, Peaxi162Scf00365g00095, Peaxi162Scf00371g01022, Peaxi162Scf00372g00096,
Peaxi162Scf00372g00210, Peaxi162Scf00373g00048, Peaxi162Scf00375g00429, Peaxi162Scf00375g01018, Peaxi162Scf00376g00836, Peaxi162Scf00378g00117, Peaxi162Scf00378g00120, Peaxi162Scf00382g00117, Peaxi162Scf00383g00035, Peaxi162Scf00383g00916, Peaxi162Scf00385g01229, Peaxi162Scf00391g00621, Peaxi162Scf00394g00120, Peaxi162Scf00398g00722, Peaxi162Scf00401g00003, Peaxi162Scf00402g00934, Peaxi162Scf00406t00021, Peaxi162Scf00408g00045, Peaxi162Scf00409g00219, Peaxi162Scf00409g00422, Peaxi162Scf00409g00522, Peaxi162Scf00413g00012, Peaxi162Scf00415g00312, Peaxi162Scf00417g01211, Peaxi162Scf00420g00245,
Peaxi162Scf00420g00343, Peaxi162Scf00420t00011, Peaxi162Scf00428g00417, Peaxi162Scf00430g00414, Peaxi162Scf00442g00413, Peaxi162Scf00444g00317, Peaxi162Scf00445g00613, Peaxi162Scf00450g00514, Peaxi162Scf00455g00057, Peaxi162Scf00458g00036, Peaxi162Scf00463g00416, Peaxi162Scf00464g00016, Peaxi162Scf00469g00032, Peaxi162Scf00472g00054, Peaxi162Scf00476g00615, Peaxi162Scf00480g00813, Peaxi162Scf00481g00319, Peaxi162Scf00493g00120, Peaxi162Scf00493g00434, Peaxi162Scf00495g00121, Peaxi162Scf00516g00025, Peaxi162Scf00517g00428, Peaxi162Scf00527g00323, Peaxi162Scf00528g00119, Peaxi162Scf00539g00006,
Peaxi162Scf00546g00115, Peaxi162Scf00560g00072, Peaxi162Scf00563g00415, Peaxi162Scf00563g00529, Peaxi162Scf00571g00524, Peaxi162Scf00576g00122, Peaxi162Scf00583g00223, Peaxi162Scf00592g00112, Peaxi162Scf00597g00419, Peaxi162Scf00608g00078, Peaxi162Scf00612g00142, Peaxi162Scf00626g00013, Peaxi162Scf00634g00035, Peaxi162Scf00634g00211, Peaxi162Scf00635g00084, Peaxi162Scf00647g00139, Peaxi162Scf00651t00061, Peaxi162Scf00658g00422, Peaxi162Scf00658g00726, Peaxi162Scf00660g00079, Peaxi162Scf00660g00118, Peaxi162Scf00670g00344, Peaxi162Scf00681g00438, Peaxi162Scf00689g00010, Peaxi162Scf00692g00610,
Peaxi162Scf00695g00009, Peaxi162Scf00695g00215, Peaxi162Scf00698g00012, Peaxi162Scf00701g00029, Peaxi162Scf00710g00052, Peaxi162Scf00710g00530, Peaxi162Scf00713g00007, Peaxi162Scf00714g00124, Peaxi162Scf00732g00137, Peaxi162Scf00732g00257, Peaxi162Scf00738g00033, Peaxi162Scf00740g00423, Peaxi162Scf00753g00008, Peaxi162Scf00756g00022, Peaxi162Scf00765g00131, Peaxi162Scf00765g00134, Peaxi162Scf00776g00011, Peaxi162Scf00783g00342, Peaxi162Scf00801g00734, Peaxi162Scf00803g00421, Peaxi162Scf00807g00217, Peaxi162Scf00811g00317, Peaxi162Scf00816g00052, Peaxi162Scf00818g10014, Peaxi162Scf00835g00114,
Peaxi162Scf00840g00117, Peaxi162Scf00842g00017, Peaxi162Scf00845g00224, Peaxi162Scf00878g00026, Peaxi162Scf00878g00111, Peaxi162Scf00893g00009, Peaxi162Scf00904g00014, Peaxi162Scf00904g00212, Peaxi162Scf00931g00515, Peaxi162Scf00932g00518, Peaxi162Scf00934g00148, Peaxi162Scf00937g00013, Peaxi162Scf00946g00041, Peaxi162Scf00959g00314, Peaxi162Scf01002g00123, Peaxi162Scf01021g00211, Peaxi162Scf01051g00130, Peaxi162Scf01064g00238, Peaxi162Scf01073g00018, Peaxi162Scf01093g00218, Peaxi162Scf01099g00322, Peaxi162Scf01105g00008, Peaxi162Scf01111g00025, Peaxi162Scf01123g00213, Peaxi162Scf01133g00002,
Peaxi162Scf01152g00211, Peaxi162Scf01175g00021, Peaxi162Scf01178g00113, Peaxi162Scf01204g00123, Peaxi162Scf01217g00110, Peaxi162Scf01231g00006, Peaxi162Scf01281g00004, Peaxi162Scf01290g00124, Peaxi162Scf01426g00016, Peaxi162Scf01446g00004, Peaxi162Scf01464g00025, Peaxi162Scf01501g00002, Peaxi162Scf01607g00114, Peaxi162Scf39827g00001
